A KEGG organism pathway
Organism: Coturnix japonica (Japanese quail) (Eukaryotes > Animals > Birds > Galliformes)
Projected from a reference pathway through KEGG orthologs, so not all of it need apply to this organism.

Interactions and regulation (reference wiring, genes placed by orthology):
Key: -> activation, -| inhibition, => induced expression, =| repressed expression, --- binding, -+- dissociation, ..> indirect effect, -/- lost interaction, ... state change.
NFS1 -> MPST/TST
MPST/TST -> MOCS3
NFS1 -> MOCS3
URM1 -> MOCS3
MOCS2 --- MOCS3

Genes:
NFS1 (107322813): cysteine desulfurase, mitochondrial [K04487; EC 2.8.1.7]
MPST (107313797): 3-mercaptopyruvate sulfurtransferase isoform X1 [K01011; EC 2.8.1.1, 2.8.1.2]
TST (107313809): thiosulfate sulfurtransferase [K01011; EC 2.8.1.1, 2.8.1.2]
URM1 (107321907): ubiquitin-related modifier 1 isoform X1 [K12161]
MOCS3 (107323202): adenylyltransferase and sulfurtransferase MOCS3 [K11996; EC 2.7.7.80, 2.8.1.11]
CTU2 (107319491): cytoplasmic tRNA 2-thiolation protein 2 [K14169]
MOCS2 (107305979): molybdopterin synthase catalytic subunit [K03635; EC 2.8.1.12]

The pathway described above: Sulfur relay system - Coturnix japonica (Japanese quail)
KEGG pathway cjo04122
Class: Genetic Information Processing > Folding, sorting and degradation
